A KEGG organism pathway
Organism: Fervidobacterium thailandense (Prokaryotes > Bacteria > Thermotogota > Fervidobacterium)
The steps and any description are KEGG's general ones. This genome's genes are matched to them by orthology.
Only part of this genome's gene assignments is listed here.

Reactions
  (S)-Methylmalonyl-CoA <=> (R)-Methylmalonyl-CoA. (R)-Methylmalonyl-CoA <=> (S)-Methylmalonyl-CoA (R02765, EC 5.1.99.1). Catalysed by methylmalonyl-CoA/ethylmalonyl-CoA epimerase: mce (U0O82_02390).
  Propanoyl-CoA => 2-Oxobutanoate. 2 Oxidized ferredoxin + 2-Oxobutanoate + CoA <=> 2 Reduced ferredoxin + Propanoyl-CoA + CO2 + 2 H+ (R01199, EC 1.2.7.1). Catalysed by pyruvate ferredoxin oxidoreductase alpha subunit: porA (U0O82_06960).
  Enzyme N6-(dihydrolipoyl)lysine => Enzyme N6-(lipoyl)lysine. Enzyme N6-(dihydrolipoyl)lysine + NAD+ <=> Enzyme N6-(lipoyl)lysine + NADH + H+ (R07618, EC 1.8.1.4). Catalysed by dihydrolipoyl dehydrogenase: lpdA (U0O82_04065).
  Propanoate <=> Propanoyl phosphate. ATP + Propanoate <=> ADP + Propanoyl phosphate (R01353, EC 2.7.2.1). Catalysed by acetate kinase: ackA (U0O82_08130).

This pathway is Propanoate metabolism - Fervidobacterium thailandense.
KEGG pathway fthl00640
Class: Metabolism > Carbohydrate metabolism
